Gluconeogenesis in Methanofervidicoccus abyssi

Class: Carbohydrate biosynthesis. Proteins placed by automatic annotation (unreviewed entries).

Member: fructose-bisphosphatase (EC 3.1.3.11); fructose-bisphosphate aldolase (EC 4.1.2.13). Genes: fbp (MHHB_P1087, A0A401HRG2)
  beta-D-fructose 1,6-bisphosphate + H2O = beta-D-fructose 6-phosphate + phosphate [RHEA:11064]
  beta-D-fructose 1,6-bisphosphate = D-glyceraldehyde 3-phosphate + dihydroxyacetone phosphate [RHEA:14729]
Member: pyruvate, water dikinase (EC 2.7.9.2). Genes: MHHB_P0663 (A0A401HQE0)
  pyruvate + ATP + H2O = phosphoenolpyruvate + AMP + phosphate + 2 H(+) [RHEA:11364]
Member: glucose-6-phosphate isomerase (EC 5.3.1.9). Genes: pgi (MHHB_P0926, A0A401HR07)
  alpha-D-glucose 6-phosphate = beta-D-fructose 6-phosphate [RHEA:11816]
Member: triose-phosphate isomerase (EC 5.3.1.1). Genes: MHHB_P1065 (A0A401HRJ5)
  D-glyceraldehyde 3-phosphate = dihydroxyacetone phosphate [RHEA:18585]
